Pathway: Bacterial secretion system - Globicatella sanguinis
KEGG pathway gsg03070
Organism: Globicatella sanguinis (Prokaryotes > Bacteria > Bacilli > Globicatella)
Genes are placed on KEGG's reference pathway by orthology. The organism may not use every step.
Only part of this genome's gene assignments is listed here.
Class: Environmental Information Processing > Membrane transport

Gram-negative bacteria secrete a wide range of proteins whose functions include biogenesis of organelles, such as pilli and flagella, nutrient acquisition, virulence, and efflux of drugs and other toxins. Six distinct secretion systems have been shown to mediate protein export through the inner and outer membranes of Gram-negative bacteria. These pathways are highly conserved throughout the Gram-negative bacterial species. In Gram-positive bacteria, secreted proteins are commonly translocated across the single membrane by the Sec pathway or the two-arginine (Tat) pathway.

## Genes
  secA (CYJ72_006815): preprotein translocase subunit SecA [K03070; EC 7.4.2.8]
  secE (CYJ72_005930): preprotein translocase subunit SecE [K03073]
  secG (CYJ72_003790): preprotein translocase subunit SecG [K03075]
  secY (CYJ72_007240): preprotein translocase subunit SecY [K03076]
  ffh (CYJ72_002680): signal recognition particle subunit SRP54 [K03106; EC 3.6.5.4]
  ftsY (CYJ72_000475): fused signal recognition particle receptor [K03110]
  yidC (CYJ72_005750): YidC/Oxa1 family membrane protein insertase [K03217]
  yidC (CYJ72_011545): YidC/Oxa1 family membrane protein insertase [K03217]
